Organism: Croceibacterium soli. Proteins placed by automatic annotation (unreviewed entries).

Sub-pathway: L-valine from pyruvate
Step 1 of 4: acetolactate synthase (EC 2.2.1.6). Genes: ilvB (GRI75_03970, A0A6I4USR9), ilvN (GRI75_03975, A0A6I4UUM7)
  2 pyruvate + H(+) = (2S)-2-acetolactate + CO2 [RHEA:25249]
Step 2 of 4: ketol-acid reductoisomerase (NADP(+)) (EC 1.1.1.86); ketol-acid reductoisomerase [NAD(P)(+)] (EC 1.1.1.383). Genes: ilvC (GRI75_03980, A0A6I4UQU8)
  (2R)-2,3-dihydroxy-3-methylbutanoate + NADP(+) = (2S)-2-acetolactate + NADPH + H(+) [RHEA:22068]
  (2R,3R)-2,3-dihydroxy-3-methylpentanoate + NADP(+) = (S)-2-ethyl-2-hydroxy-3-oxobutanoate + NADPH + H(+) [RHEA:13493]
Step 3 of 4: dihydroxy-acid dehydratase (EC 4.2.1.9). Genes: ilvD (GRI75_12275, A0A6I4UYT8)
  (2R)-2,3-dihydroxy-3-methylbutanoate = 3-methyl-2-oxobutanoate + H2O [RHEA:24809]
  (2R,3R)-2,3-dihydroxy-3-methylpentanoate = (S)-3-methyl-2-oxopentanoate + H2O [RHEA:27694]
Step 4 of 4: branched-chain-amino-acid transaminase (EC 2.6.1.42). Genes: GRI75_05460 (A0A6I4UU95)
  L-valine + 2-oxoglutarate = 3-methyl-2-oxobutanoate + L-glutamate [RHEA:24813]
  L-isoleucine + 2-oxoglutarate = (S)-3-methyl-2-oxopentanoate + L-glutamate [RHEA:24801]
  L-leucine + 2-oxoglutarate = 4-methyl-2-oxopentanoate + L-glutamate [RHEA:18321]

Pathway: L-valine biosynthesis (amino-acid biosynthesis) in Croceibacterium soli.
